A KEGG organism pathway
Organism: Pseudoalteromonas piscicida (Prokaryotes > Bacteria > other Gammaproteobacteria > Pseudoalteromonas)
Derived from the reference map by orthology, which does not show that the pathway is active here.

Genes:
- B1L02_08660: transcription-repair coupling factor [K03723; EC 5.6.2.4]
- B1L02_17140: excinuclease ABC subunit
- B1L02_13445: excinuclease ABC subunit
- B1L02_09900: excinuclease ABC subunit

This pathway is Nucleotide excision repair - Pseudoalteromonas piscicida.
KEGG pathway ppis03420
Class: Genetic Information Processing > Replication and repair
